Drug metabolism - other enzymes in Mycobacterium heraklionense
Subsystem of 512402.5 (emmamglass/ProbioticsAndWomensHealth), a genome-scale metabolic model of Mycobacterium heraklionense. It holds 10 reactions and 11 genes.
The model file names no subsystems; reactions are grouped by the subsystem or pathway that their identifiers have in BiGG, VMH, KEGG or MetaCyc, so a group may be only a fragment of its pathway.
Identifiers like mmin:MMIN_19310 are KEGG genes, often of other species, which seem to stand in for this genome's matching genes.

1. acetyl-CoA:acetylhydrazine N-acetyltransferase, EC 2.3.1.5
   Acetyl-CoA + Acetylhydrazine => Diacetylhydrazine + CoA  (cytosol)
   Genes: mmin:MMIN_19310

2. acetyl-CoA: isoniazid N-acetyltransferase, EC 2.3.1.5
   Isoniazid + Acetyl-CoA => N-Acetylisoniazid + CoA  (cytosol)
   Genes: mmin:MMIN_19310

3. 6-Methylthiopurine 5'-Monophosphate Ribonucleotide:Diphosphate Phospho-D-Ribosyltransferase, EC 2.4.2.8
   6-Methylmercaptopurine + PRPP <=> 6-Methylthioinosine-5'-monophosphate + PPi + H+  (cytosol)
   Genes: mter:4434518_03781

4. 6-Thioinosine 5'-Monophosphate:Diphosphate Phospho-D-Ribosyltransferase, EC 2.4.2.8
   Mercaptopurine + PRPP <=> 6-Thioinosine 5'-monophosphate + PPi + H+  (cytosol)
   Genes: mter:4434518_03781

5. 6-thioinosine 5'-monophosphate:NAD+ oxidoreductase, EC 1.1.1.205
   H2O + NAD + 6-Thioinosine 5'-monophosphate <=> 6-Thioxanthine 5'-monophosphate + NADH + H+  (cytosol)
   Genes: cau:Caur_0616 or llu:AKJ09_10248 or mmin:MMIN_09180 or mmin:MMIN_09170 or mmin:MMIN_35800

6. 6-Thioxanthine 5'-Monophosphate:L-Glutamine Amido-Ligase (Amp-Forming), EC 6.3.5.2
   H2O + ATP + L-Glutamine + 6-Thioxanthine 5'-monophosphate <=> 6-Thioguanosine monophosphate + PPi + AMP + L-Glutamate + 3 H+  (cytosol)
   Genes: mmin:MMIN_09060

7. 6-Thioguanosine Monophosphate:Diphosphate Phospho-D-Ribosyltransferase, EC 2.4.2.8
   Thioguanine + PRPP <=> 6-Thioguanosine monophosphate + PPi + H+  (cytosol)
   Genes: mter:4434518_03781

8. 5'-deoxy-5-fluorocytidine aminohydrolase, EC 3.5.4.5
   5'-Deoxy-5-fluorocytidine + H2O + H+ <=> Doxifluridine + NH3  (cytosol)
   Genes: mmin:MMIN_08230 or dau:Daud_2046

9. 5'-deoxy-5-fluorouridine:phosphate deoxy-alpha-D-ribosyltransferase, EC 2.4.2.4
   5-FU + 5-Deoxyribose-1-phosphate => Phosphate + Doxifluridine  (cytosol)
   Genes: mmin:MMIN_08220

10. 5-fluorodeoxyuridine:phosphate deoxy-alpha-D-ribosyltransferase, EC 2.4.2.4
   deoxyribose-1-phosphate + 5-FU => Floxuridine + Phosphate  (cytosol)
   Genes: mmin:MMIN_08220

Genes: mmin:MMIN_19310, mter:4434518_03781, cau:Caur_0616, llu:AKJ09_10248, mmin:MMIN_09180, mmin:MMIN_09170, mmin:MMIN_35800, mmin:MMIN_09060, mmin:MMIN_08230, dau:Daud_2046, mmin:MMIN_08220